Pathway: Riboflavin metabolism - Parachlamydia acanthamoebae
KEGG pathway puv00740
Organism: Parachlamydia acanthamoebae (Prokaryotes > Bacteria > Chlamydiota > Parachlamydia)
The steps and any description are KEGG's general ones. This genome's genes are matched to them by orthology.
Class: Metabolism > Metabolism of cofactors and vitamins

Riboflavin biosynthesis, plants and bacteria, GTP => riboflavin/FMN/FAD (module M00125, partly present):
(1) GTP => 2,5-Diamino-6-(5-phospho-D-ribosylamino)pyrimidin-4(3H)-one. GTP + 4 H2O <=> Formate + 2,5-Diamino-6-(5-phospho-D-ribosylamino)pyrimidin-4(3H)-one + 2 Orthophosphate (R00425, EC 3.5.4.25). Catalysed by 3,4-dihydroxy 2-butanone 4-phosphate synthase / GTP cyclohydrolase II: riBBA (PUV_14140).
(2) 2,5-Diamino-6-(5-phospho-D-ribosylamino)pyrimidin-4(3H)-one => 5-Amino-6-(5'-phosphoribosylamino)uracil. 2,5-Diamino-6-(5-phospho-D-ribosylamino)pyrimidin-4(3H)-one + H2O <=> 5-Amino-6-(5'-phosphoribosylamino)uracil + Ammonia (R03459, EC 3.5.4.26). Catalysed by diaminohydroxyphosphoribosylaminopyrimidine deaminase / 5-amino-6-(5-phosphoribosylamino)uracil reductase: ribD (PUV_14590).
(3) 5-Amino-6-(5'-phosphoribosylamino)uracil => 5-Amino-6-(5'-phospho-D-ribitylamino)uracil. 5-Amino-6-(5'-phospho-D-ribitylamino)uracil + NADP+ <=> 5-Amino-6-(5'-phosphoribosylamino)uracil + NADPH + H+ (R03458, EC 1.1.1.193). Catalysed by diaminohydroxyphosphoribosylaminopyrimidine deaminase / 5-amino-6-(5-phosphoribosylamino)uracil reductase: ribD.
(4) 5-Amino-6-(5'-phospho-D-ribitylamino)uracil => 5-Amino-6-(1-D-ribitylamino)uracil. Reaction R07280. No gene is listed for this step.
(5) New starting compound: D-Ribulose 5-phosphate => L-3,4-Dihydroxybutan-2-one 4-phosphate. D-Ribulose 5-phosphate <=> L-3,4-Dihydroxybutan-2-one 4-phosphate + Formate (R07281, EC 4.1.99.12). Catalysed by 3,4-dihydroxy 2-butanone 4-phosphate synthase / GTP cyclohydrolase II: riBBA.
(6) 5-Amino-6-(1-D-ribitylamino)uracil + L-3,4-Dihydroxybutan-2-one 4-phosphate => 6,7-Dimethyl-8-(D-ribityl)lumazine. 5-Amino-6-(1-D-ribitylamino)uracil + L-3,4-Dihydroxybutan-2-one 4-phosphate <=> 6,7-Dimethyl-8-(D-ribityl)lumazine + 2 H2O + Orthophosphate (R04457, EC 2.5.1.78). Catalysed by 6,7-dimethyl-8-ribityllumazine synthase: ribH (PUV_14150).
(7) 6,7-Dimethyl-8-(D-ribityl)lumazine => Riboflavin. 2 6,7-Dimethyl-8-(D-ribityl)lumazine <=> Riboflavin + 5-Amino-6-(1-D-ribitylamino)uracil (R00066, EC 2.5.1.9). Catalysed by riboflavin synthase: ribE (PUV_14130).
(8) Riboflavin => FMN. ATP + Riboflavin <=> ADP + FMN (R00549, EC 2.7.1.26). Catalysed by riboflavin kinase / FMN adenylyltransferase: ribF (PUV_19540).
(9) FMN => FAD. ATP + FMN <=> Diphosphate + FAD (R00161, EC 2.7.7.2). Catalysed by riboflavin kinase / FMN adenylyltransferase: ribF.

Further reactions:
- Dimethylallyl diphosphate => Dimethylallyl phosphate. Dimethylallyl diphosphate + H2O <=> Dimethylallyl phosphate + Orthophosphate (R12896, EC 3.6.1.-). Catalysed by ADP-ribose diphosphatase: PUV_14650, PUV_18380.
